Pathway: Tyrosine metabolism - Carlito syrichta (Philippine tarsier)
KEGG pathway csyr00350
Organism: Carlito syrichta (Philippine tarsier) (Eukaryotes > Animals > Mammals > Primates)
Derived from the reference map by orthology, which does not show that the pathway is active here.
Class: Metabolism > Amino acid metabolism

Tyrosine degradation, tyrosine => homogentisate (module M00044, complete in this genome):
1. L-Tyrosine => 3-(4-Hydroxyphenyl)pyruvate. L-Tyrosine + 2-Oxoglutarate <=> 3-(4-Hydroxyphenyl)pyruvate + L-Glutamate (R00734, EC 2.6.1.1, 2.6.1.5). Catalysed by tyrosine aminotransferase: TAT (103272087); aspartate aminotransferase, cytoplasmic: GOT1 (103256787), GOT1L1 (103274954); aspartate aminotransferase, mitochondrial: GOT2 (103271722). Alternatively: L-Tyrosine + H2O + Oxygen <=> 3-(4-Hydroxyphenyl)pyruvate + Ammonia + Hydrogen peroxide (R00729, EC 1.4.3.2). Catalysed by L-amino-acid oxidase: IL4I1 (103258095).
2. 3-(4-Hydroxyphenyl)pyruvate => Homogentisate. 3-(4-Hydroxyphenyl)pyruvate + Oxygen <=> Homogentisate + CO2 (R02521, EC 1.13.11.27). Catalysed by 4-hydroxyphenylpyruvate dioxygenase: HPD (103262197).
3. Homogentisate => 4-Maleylacetoacetate. Homogentisate + Oxygen <=> 4-Maleylacetoacetate (R02519, EC 1.13.11.5). Catalysed by homogentisate 1,2-dioxygenase: HGD (103256426).
4. 4-Maleylacetoacetate <=> 4-Fumarylacetoacetate (R03181, EC 5.2.1.2). Catalysed by maleylacetoacetate isomerase: GSTZ1 (103259399).
5. 4-Fumarylacetoacetate => Acetoacetate + Fumarate. Acetoacetate + Fumarate <=> 4-Fumarylacetoacetate + H2O (R01364, EC 3.7.1.2). Catalysed by fumarylacetoacetase: FAH (103271026).

Catecholamine biosynthesis, tyrosine => dopamine => noradrenaline => adrenaline (module M00042, complete in this genome):
1. L-Tyrosine => 3,4-Dihydroxy-L-phenylalanine. L-Tyrosine + Oxygen <=> 3,4-Dihydroxy-L-phenylalanine + H2O (R00731, EC 1.14.18.1). Catalysed by tyrosinase: TYR (103255375). Alternatively: Tetrahydrobiopterin + L-Tyrosine + Oxygen <=> 3,4-Dihydroxy-L-phenylalanine + Dihydrobiopterin + H2O (R01815, EC 1.14.16.2). Catalysed by tyrosine 3-monooxygenase: TH (103250431).
2. 3,4-Dihydroxy-L-phenylalanine => Dopamine. 3,4-Dihydroxy-L-phenylalanine <=> Dopamine + CO2 (R02080, EC 4.1.1.28). Catalysed by aromatic-L-amino-acid/L-tryptophan decarboxylase: DDC (103256229).
3. Dopamine => L-Noradrenaline. Dopamine + 2 Ascorbate + Oxygen <=> L-Noradrenaline + 2 Monodehydroascorbate + H2O (R02535, EC 1.14.17.1). Catalysed by dopamine beta-monooxygenase: DBH (103273377).
4. L-Noradrenaline => L-Adrenaline. S-Adenosyl-L-methionine + L-Noradrenaline <=> S-Adenosyl-L-homocysteine + L-Adrenaline (R02533, EC 2.1.1.28). Catalysed by phenylethanolamine N-methyltransferase: PNMT (103275270).

Thyroid hormone biosynthesis, tyrosine => triiodothyronine/thyroxine (module M00043, complete in this genome):
1. L-Tyrosine => 3-Iodo-L-tyrosine. Hydroiodic acid + 3-Iodo-L-tyrosine <=> Iodine + L-Tyrosine (R03539, EC 1.11.1.8). Catalysed by thyroid peroxidase: TPO (103263957).
2. 3-Iodo-L-tyrosine => 3,5-Diiodo-L-tyrosine. Hydroiodic acid + 3,5-Diiodo-L-tyrosine <=> 3-Iodo-L-tyrosine + Iodine (R03973, EC 1.11.1.8). Catalysed by thyroid peroxidase: TPO.
3. 3,5-Diiodo-L-tyrosine => Triiodothyronine. 3-Iodo-L-tyrosine + 3,5-Diiodo-L-tyrosine + Hydrogen peroxide <=> Triiodothyronine + Dehydroalanine + 2 H2O (R03953, EC 1.11.1.8). Catalysed by thyroid peroxidase: TPO.
4. From the product of step 2: 3,5-Diiodo-L-tyrosine => Thyroxine. 2 3,5-Diiodo-L-tyrosine + Hydrogen peroxide <=> Thyroxine + Dehydroalanine + 2 H2O (R03208, EC 1.11.1.8). Catalysed by thyroid peroxidase: TPO.

Further reactions:
- 3,4-Dihydroxyphenylacetaldehyde => 3,4-Dihydroxyphenylacetate. 3,4-Dihydroxyphenylacetaldehyde + NAD+ + H2O <=> 3,4-Dihydroxyphenylacetate + NADH + H+ (R03300, EC 1.2.1.5). Catalysed by aldehyde dehydrogenase (NAD(P)+): ALDH3A1 (103264895), 103276530.
- 3,4-Dihydroxyphenylacetate => Homovanillate. S-Adenosyl-L-methionine + 3,4-Dihydroxyphenylacetate <=> S-Adenosyl-L-homocysteine + Homovanillate (R03304, EC 2.1.1.6). Catalysed by catechol O-methyltransferase: COMT (103262083), 103268499.
- 3,4-Dihydroxyphenylacetaldehyde => 3,4-Dihydroxyphenylacetate. 3,4-Dihydroxyphenylacetaldehyde + NADP+ + H2O <=> 3,4-Dihydroxyphenylacetate + NADPH + H+ (R03302, EC 1.2.1.5). Catalysed by aldehyde dehydrogenase (NAD(P)+): ALDH3A1, 103276530.
- L-Dopachrome <=> 5,6-Dihydroxyindole-2-carboxylate (R03673, EC 5.3.3.12). Catalysed by dopachrome tautomerase: DCT (103250749).
- 5,6-Dihydroxyindole-2-carboxylate => 5,6-Indolequinone-2-carboxylic acid. 2 5,6-Dihydroxyindole-2-carboxylate + Oxygen <=> 2 5,6-Indolequinone-2-carboxylic acid + 2 H2O (R08965, EC 1.14.18.-). Catalysed by tyrosinase-related protein 1: TYRP1 (103267732).
- 5,6-Dihydroxyindole => Indole-5,6-quinone. 2 5,6-Dihydroxyindole + Oxygen <=> 2 Indole-5,6-quinone + 2 H2O (R04884, EC 1.14.18.1). Catalysed by tyrosinase: TYR.
- L-Tyrosine => Tyramine. L-Tyrosine <=> Tyramine + CO2 (R00736, EC 4.1.1.28). Catalysed by aromatic-L-amino-acid/L-tryptophan decarboxylase: DDC.
- Tyramine => 4-Hydroxyphenylacetaldehyde. Tyramine + H2O + Oxygen <=> 4-Hydroxyphenylacetaldehyde + Ammonia + Hydrogen peroxide (R02382, EC 1.4.3.21, 1.4.3.4). Catalysed by monoamine oxidase: MAOB (103256085), MAOA (103256090); primary-amine oxidase: AOC3 (103270699), AOC2 (103270707).
- 4-Hydroxyphenylacetaldehyde <=> 4-Hydroxyphenylacetate. 4-Hydroxyphenylacetaldehyde + NAD+ + H2O <=> 4-Hydroxyphenylacetate + NADH + H+ (R02695, EC 1.2.1.5). Catalysed by aldehyde dehydrogenase (NAD(P)+): ALDH3A1, 103276530.
- 3-Fumarylpyruvate => Pyruvate + Fumarate. 3-Fumarylpyruvate + H2O <=> Fumarate + Pyruvate (R01085, EC 3.7.1.5). Catalysed by acylpyruvate hydrolase: FAHD1 (103272854).
- Gentisate aldehyde => 2,5-Dihydroxybenzoate. 2,5-Dihydroxybenzoate + Hydrogen peroxide <=> Gentisate aldehyde + Oxygen + H2O (R02657, EC 1.2.3.1). Catalysed by aldehyde oxidase: 103271035, 103271036, AOX1 (103272311).
- 4-Hydroxyphenylacetaldehyde <=> 4-Hydroxyphenylacetate. 4-Hydroxyphenylacetaldehyde + NADP+ + H2O <=> 4-Hydroxyphenylacetate + NADPH + H+ (R02697, EC 1.2.1.5). Catalysed by aldehyde dehydrogenase (NAD(P)+): ALDH3A1, 103276530.
- L-Tyrosine => Dopaquinone. 3,4-Dihydroxy-L-phenylalanine + L-Tyrosine + Oxygen <=> Dopaquinone + 3,4-Dihydroxy-L-phenylalanine + H2O (R02078, EC 1.14.18.1). Catalysed by tyrosinase: TYR.
- 3-(4-Hydroxyphenyl)pyruvate <=> 2-Hydroxy-3-(4-hydroxyphenyl)propenoate (R03342, EC 5.3.2.1). Catalysed by phenylpyruvate tautomerase: MIF (103268853).
- Dopamine => 3,4-Dihydroxyphenylacetaldehyde. Dopamine + H2O + Oxygen <=> 3,4-Dihydroxyphenylacetaldehyde + Ammonia + Hydrogen peroxide (R04300, EC 1.4.3.21, 1.4.3.4). Catalysed by monoamine oxidase: MAOB, MAOA; primary-amine oxidase: AOC3, AOC2.
- Dopamine => 3-Methoxytyramine. S-Adenosyl-L-methionine + Dopamine <=> S-Adenosyl-L-homocysteine + 3-Methoxytyramine (R04301, EC 2.1.1.6). Catalysed by catechol O-methyltransferase: COMT, 103268499.
- 3-Methoxytyramine => 3-Methoxy-4-hydroxyphenylacetaldehyde. 3-Methoxytyramine + H2O + Oxygen <=> 3-Methoxy-4-hydroxyphenylacetaldehyde + Hydrogen peroxide + Ammonia (R04890, EC 1.4.3.4). Catalysed by monoamine oxidase: MAOB, MAOA.
- 3-Methoxy-4-hydroxyphenylacetaldehyde => Homovanillate. 3-Methoxy-4-hydroxyphenylacetaldehyde + NAD+ + H2O <=> Homovanillate + NADH + H+ (R04888, EC 1.2.1.5). Catalysed by aldehyde dehydrogenase (NAD(P)+): ALDH3A1, 103276530.
- 3-Methoxy-4-hydroxyphenylacetaldehyde => Homovanillate. 3-Methoxy-4-hydroxyphenylacetaldehyde + NADP+ + H2O <=> Homovanillate + NADPH + H+ (R04889, EC 1.2.1.5). Catalysed by aldehyde dehydrogenase (NAD(P)+): ALDH3A1, 103276530.
- L-Noradrenaline => 3,4-Dihydroxymandelaldehyde. L-Noradrenaline + H2O + Oxygen <=> 3,4-Dihydroxymandelaldehyde + Ammonia + Hydrogen peroxide (R02532, EC 1.4.3.4). Catalysed by monoamine oxidase: MAOB, MAOA.
- 3,4-Dihydroxymandelaldehyde <=> 3,4-Dihydroxymandelate. 3,4-Dihydroxymandelaldehyde + NAD+ + H2O <=> 3,4-Dihydroxymandelate + NADH + H+ (R04882, EC 1.2.1.5). Catalysed by aldehyde dehydrogenase (NAD(P)+): ALDH3A1, 103276530.
- 3,4-Dihydroxymandelate <=> 3-Methoxy-4-hydroxymandelate. S-Adenosyl-L-methionine + 3,4-Dihydroxymandelate <=> S-Adenosyl-L-homocysteine + 3-Methoxy-4-hydroxymandelate (R04887, EC 2.1.1.6). Catalysed by catechol O-methyltransferase: COMT, 103268499.
- 3,4-Dihydroxymandelaldehyde <=> 3,4-Dihydroxymandelate. 3,4-Dihydroxymandelaldehyde + NADP+ + H2O <=> 3,4-Dihydroxymandelate + NADPH + H+ (R04883, EC 1.2.1.5). Catalysed by aldehyde dehydrogenase (NAD(P)+): ALDH3A1, 103276530.
- L-Noradrenaline => L-Normetanephrine. S-Adenosyl-L-methionine + L-Noradrenaline <=> S-Adenosyl-L-homocysteine + L-Normetanephrine (R02534, EC 2.1.1.6). Catalysed by catechol O-methyltransferase: COMT, 103268499.
- L-Normetanephrine => 3-Methoxy-4-hydroxyphenylglycolaldehyde. L-Normetanephrine + H2O + Oxygen <=> 3-Methoxy-4-hydroxyphenylglycolaldehyde + Ammonia + Hydrogen peroxide (R04893, EC 1.4.3.4). Catalysed by monoamine oxidase: MAOB, MAOA.
- 3-Methoxy-4-hydroxyphenylglycolaldehyde => 3-Methoxy-4-hydroxymandelate. 3-Methoxy-4-hydroxyphenylglycolaldehyde + NAD+ + H2O <=> 3-Methoxy-4-hydroxymandelate + NADH + H+ (R04891, EC 1.2.1.5). Catalysed by aldehyde dehydrogenase (NAD(P)+): ALDH3A1, 103276530.
- 3-Methoxy-4-hydroxyphenylglycolaldehyde => 3-Methoxy-4-hydroxymandelate. 3-Methoxy-4-hydroxyphenylglycolaldehyde + NADP+ + H2O <=> 3-Methoxy-4-hydroxymandelate + NADPH + H+ (R04892, EC 1.2.1.5). Catalysed by aldehyde dehydrogenase (NAD(P)+): ALDH3A1, 103276530.
- L-Adrenaline => 3,4-Dihydroxymandelaldehyde. L-Adrenaline + H2O + Oxygen <=> 3,4-Dihydroxymandelaldehyde + Methylamine + Hydrogen peroxide (R02919, EC 1.4.3.4). Catalysed by monoamine oxidase: MAOB, MAOA.
- L-Adrenaline => L-Metanephrine. S-Adenosyl-L-methionine + L-Adrenaline <=> S-Adenosyl-L-homocysteine + L-Metanephrine (R02920, EC 2.1.1.6). Catalysed by catechol O-methyltransferase: COMT, 103268499.
- L-Metanephrine => 3-Methoxy-4-hydroxyphenylglycolaldehyde. L-Metanephrine + H2O + Oxygen <=> 3-Methoxy-4-hydroxyphenylglycolaldehyde + Hydrogen peroxide + Methylamine (R04894, EC 1.4.3.4). Catalysed by monoamine oxidase: MAOB, MAOA.
- 3,4-Dihydroxyphenylethyleneglycol <=> 3,4-Dihydroxymandelaldehyde. 3,4-Dihydroxyphenylethyleneglycol + NAD+ <=> 3,4-Dihydroxymandelaldehyde + NADH + H+ (R04880, EC 1.1.1.1). Catalysed by S-(hydroxymethyl)glutathione dehydrogenase / alcohol dehydrogenase: 103270912, 103272380; alcohol dehydrogenase 1/7: 103260218, 103260222; alcohol dehydrogenase 4: ADH4 (103270911).
- 3,4-Dihydroxyphenylethyleneglycol => 3-Methoxy-4-hydroxyphenylethyleneglycol. S-Adenosyl-L-methionine + 3,4-Dihydroxyphenylethyleneglycol <=> S-Adenosyl-L-homocysteine + 3-Methoxy-4-hydroxyphenylethyleneglycol (R04881, EC 2.1.1.6). Catalysed by catechol O-methyltransferase: COMT, 103268499.

Compounds on the reference map, across all species:
Pyruvate; Succinate; L-Tyrosine; Fumarate; Phenol; Acetoacetate; Succinate semialdehyde; 3,4-Dihydroxy-L-phenylalanine; Tyramine; Hydroquinone; Homogentisate; L-Noradrenaline; 2,5-Dihydroxybenzoate; 4-Hydroxyphenylacetate; L-Adrenaline; 4-Coumarate; Dopaquinone; 4-Maleylacetoacetate; 3,5-Diiodo-L-tyrosine; 4-Fumarylacetoacetate; 3,4-Dihydroxyphenylacetate; 3-(4-Hydroxyphenyl)pyruvate; Maleic acid; L-Dopachrome; Thyroxine; Rosmarinate; Maleylpyruvate; N-Methyltyramine; Triiodothyronine; 3-Fumarylpyruvate; 3-Iodo-L-tyrosine; 2-Oxohept-3-enedioate; 4-Chlorophenylacetate; Dopamine; 4-Hydroxyphenylacetaldehyde; (R)-3-(4-Hydroxyphenyl)lactate; 3,4-Dihydroxyphenylacetaldehyde; 3-(3,4-Dihydroxyphenyl)pyruvate; 5-Carboxy-2-oxohept-3-enedioate; 5,6-Dihydroxyindole-2-carboxylate; 5-Carboxymethyl-2-hydroxymuconate; 3-Amino-3-(4-hydroxyphenyl)propanoate; 2-Hydroxy-5-carboxymethylmuconate semialdehyde; 4-(L-Alanin-3-yl)-2-hydroxy-cis,cis-muconate 6-semialdehyde; 5-(L-Alanin-3-yl)-2-hydroxy-cis,cis-muconate 6-semialdehyde; 4-Hydroxyphenylacetyl-CoA; 2-Hydroxy-3-(4-hydroxyphenyl)propenoate; 3,4-Dihydroxyphenylethyleneglycol; 3,4-Dihydroxymandelaldehyde; 5,6-Dihydroxyindole; Indole-5,6-quinone; 3,4-Dihydroxymandelate; 3-Methoxy-4-hydroxyphenylacetaldehyde; Homovanillate; 3-Methoxy-4-hydroxyphenylglycolaldehyde; 3-Methoxy-4-hydroxymandelate; Gentisate aldehyde; 3-Methoxytyramine; L-Metanephrine; L-Normetanephrine; 3-Hydroxyphenylacetate; 3-Methoxy-4-hydroxyphenylethyleneglycol; 4-Hydroxyphenylacetylglutamic acid; p-Hydroxyphenylacetylglycine; 2-Hydroxyhepta-2,4-dienedioate; 2-Carboxy-2,3-dihydro-5,6-dihydroxyindole; 4-Hydroxyphenylethanol; Salidroside; Stizolobate; Stizolobinate; Hordenine; 2,4-Dihydroxyhept-2-enedioate; 3,4-Dihydroxyphenylpropanoate; Cysteinyldopa; Phaeomelanin; Eumelanin; 5,6-Indolequinone-2-carboxylic acid; (R)-3-(3,4-Dihydroxyphenyl)lactate; Atromentin

Modules complete in this genome:
- Thyroid hormone biosynthesis, tyrosine => triiodothyronine/thyroxine (M00043)
- Catecholamine biosynthesis, tyrosine => dopamine => noradrenaline => adrenaline (M00042)
- Tyrosine degradation, tyrosine => homogentisate (M00044)

Related pathways:
- Citrate cycle (TCA cycle); Phenylalanine metabolism; Phenylalanine, tyrosine and tryptophan biosynthesis; Pyruvate metabolism; Butanoate metabolism
